Neuroactive ligand signaling - Cicer arietinum (chickpea)
KEGG pathway cam04082
Organism: Cicer arietinum (chickpea) (Eukaryotes > Plants > Eudicots > Pea family)
Projected from a reference pathway through KEGG orthologs, so not all of it need apply to this organism.
Class: Environmental Information Processing > Signaling molecules and interaction

Neuroactive ligand signaling is a process where receptors and ligands on the cell membrane initiate intracellular signaling pathways. It plays a crucial role in the development of various brain disorders.

[Interactions and regulation (reference wiring, genes placed by orthology)]
* 4-Aminobutanoate is linked to 101493074 [SLC32A] group (101493074 [SLC32A], 101496477 [SLC32A], 101503899 [SLC32A], 101505094 [SLC32A], 101505766 [SLC32A], 101506454 [SLC32A], 101506490 [SLC32A], 101507365 [SLC32A], 101510483 [SLC32A], 101510783 [SLC32A]) (relation type not given).
* Glycine is linked to 101493074 [SLC32A] group (relation type not given).

[Genes]
* 101495136: guanine nucleotide-binding protein subunit beta-2 [K04536]
* 101493074: amino acid transporter AVT1C-like [K15015]
* 101496477: amino acid transporter AVT1I-like [K15015]
* 101503899: amino acid transporter AVT1I-like [K15015]
* 101505094: amino acid transporter AVT1A-like [K15015]
* 101505766: amino acid transporter AVT1C-like [K15015]
* 101506454: amino acid transporter AVT1C-like [K15015]
* 101506490: amino acid transporter AVT1I isoform X2 [K15015]
* 101507365: amino acid transporter AVT1A-like [K15015]
* 101510483: amino acid transporter AVT1I-like isoform X1 [K15015]
* 101510783: amino acid transporter AVT1E [K15015]
